Pyrimidine catabolism in Kiloniella laminariae DSM 19542
Subsystem of EMBL GEMs Kiloniella laminariae DSM 19542, a genome-scale metabolic model of Kiloniella laminariae DSM 19542. It holds 3 reactions and 3 genes.
The model file names no subsystems; reactions are grouped by the subsystem or pathway that their identifiers have in BiGG, VMH, KEGG or MetaCyc, so a group may be only a fragment of its pathway.

reaction | equation | compartment | EC | gene rule | PMID
Dihydropyrimidinase (5,6-dihydrouracil) | 5,6-dihydrouracil + H2O → H+ + N-Carbamoyl-beta-alanine | cytosol | 3.5.2.2 | WP_020593869.1 | -
B-ureidopropionase | 2 H+ + H2O + N-Carbamoyl-beta-alanine → Beta-Alanine + CO2 + Ammonium | cytosol | 3.5.1.6 | WP_020593425.1 | -
Dihydrouracil dehydrogenase (NADP) | 5,6-dihydrouracil + NADP+ ⇌ H+ + NADPH + Uracil | cytosol | 1.3.1.2 | WP_020593429.1 | -

Genes: WP_020593869.1, WP_020593429.1, WP_020593425.1